Organism: Defluviitalea raffinosedens. Proteins placed by automatic annotation (unreviewed entries).

Sub-pathway: prephenate from chorismate
Step 1 of 1: chorismate mutase (EC 5.4.99.5). Genes: aroH (GND95_13020, A0A7C8LCZ4)
  chorismate = prephenate [RHEA:13897]

Pathway: prephenate biosynthesis (metabolic intermediate biosynthesis) in Defluviitalea raffinosedens.
